Pathway: Peptidoglycan biosynthesis - Neisseria canis
KEGG pathway nci00550
Organism: Neisseria canis (Prokaryotes > Bacteria > Betaproteobacteria > Neisseria)
The steps and any description are KEGG's general ones. This genome's genes are matched to them by orthology.
Class: Metabolism > Glycan biosynthesis and metabolism

[Reactions]
* UDP-N-acetyl-alpha-D-glucosamine => UDP-N-acetyl-3-(1-carboxyvinyl)-D-glucosamine. Phosphoenolpyruvate + UDP-N-acetyl-alpha-D-glucosamine <=> UDP-N-acetyl-3-(1-carboxyvinyl)-D-glucosamine + Orthophosphate (R00660, EC 2.5.1.7). Catalysed by UDP-N-acetylglucosamine 1-carboxyvinyltransferase: murA (NCTC10296_01915).
* UDP-N-acetyl-3-(1-carboxyvinyl)-D-glucosamine => UDP-N-acetylmuramate. UDP-N-acetylmuramate + NAD+ <=> UDP-N-acetyl-3-(1-carboxyvinyl)-D-glucosamine + NADH + H+ (R03191, EC 1.3.1.98). Catalysed by UDP-N-acetylmuramate dehydrogenase: murB (NCTC10296_01140).
* UDP-N-acetylmuramate => UDP-N-acetylmuramoyl-L-alanine. ATP + UDP-N-acetylmuramate + L-Alanine <=> ADP + Orthophosphate + UDP-N-acetylmuramoyl-L-alanine (R03193, EC 6.3.2.8). Catalysed by UDP-N-acetylmuramate--alanine ligase: murC (NCTC10296_00400).
* UDP-N-acetylmuramoyl-L-alanine => UDP-N-acetylmuramoyl-L-alanyl-D-glutamate. ATP + UDP-N-acetylmuramoyl-L-alanine + D-Glutamate <=> ADP + Orthophosphate + UDP-N-acetylmuramoyl-L-alanyl-D-glutamate (R02783, EC 6.3.2.9). Catalysed by UDP-N-acetylmuramoylalanine--D-glutamate ligase: murD (NCTC10296_00542).
* UDP-N-acetylmuramoyl-L-alanyl-gamma-D-glutamyl-L-lysine + D-Alanyl-D-alanine => UDPMurNAc(oyl-L-Ala-D-gamma-Glu-L-Lys-D-Ala-D-Ala). ATP + UDP-N-acetylmuramoyl-L-alanyl-gamma-D-glutamyl-L-lysine + D-Alanyl-D-alanine <=> ADP + Orthophosphate + UDPMurNAc(oyl-L-Ala-D-gamma-Glu-L-Lys-D-Ala-D-Ala) (R04573, EC 6.3.2.10). Catalysed by UDP-N-acetylmuramoyl-tripeptide--D-alanyl-D-alanine ligase: murF (NCTC10296_00547).
* UDPMurNAc(oyl-L-Ala-D-gamma-Glu-L-Lys-D-Ala-D-Ala) + di-trans,poly-cis-Undecaprenyl phosphate => MurAc(oyl-L-Ala-D-gamma-Glu-L-Lys-D-Ala-D-Ala)-diphospho-undecaprenol. UDPMurNAc(oyl-L-Ala-D-gamma-Glu-L-Lys-D-Ala-D-Ala) + di-trans,poly-cis-Undecaprenyl phosphate <=> UMP + MurAc(oyl-L-Ala-D-gamma-Glu-L-Lys-D-Ala-D-Ala)-diphospho-undecaprenol (R05629, EC 2.7.8.13). Catalysed by phospho-N-acetylmuramoyl-pentapeptide-transferase: mraY (NCTC10296_00545).
* MurAc(oyl-L-Ala-D-gamma-Glu-L-Lys-D-Ala-D-Ala)-diphospho-undecaprenol => Undecaprenyl-diphospho-N-acetylmuramoyl-(N-acetylglucosamine)-L-alanyl-gamma-D-glutamyl-L-lysyl-D-alanyl-D-alanine. MurAc(oyl-L-Ala-D-gamma-Glu-L-Lys-D-Ala-D-Ala)-diphospho-undecaprenol + UDP-N-acetyl-alpha-D-glucosamine <=> Undecaprenyl-diphospho-N-acetylmuramoyl-(N-acetylglucosamine)-L-alanyl-gamma-D-glutamyl-L-lysyl-D-alanyl-D-alanine + UDP (R05662, EC 2.4.1.227). Catalysed by UDP-N-acetylglucosamine--N-acetylmuramyl-(pentapeptide) pyrophosphoryl-undecaprenol N-acetylglucosamine transferase: murG (NCTC10296_00539).
* UDP-N-acetylmuramoyl-L-alanyl-D-glutamate => UDP-N-acetylmuramoyl-L-alanyl-gamma-D-glutamyl-meso-2,6-diaminopimelate. ATP + UDP-N-acetylmuramoyl-L-alanyl-D-glutamate + meso-2,6-Diaminoheptanedioate <=> ADP + Orthophosphate + UDP-N-acetylmuramoyl-L-alanyl-gamma-D-glutamyl-meso-2,6-diaminopimelate (R02788, EC 6.3.2.13). Catalysed by UDP-N-acetylmuramoyl-L-alanyl-D-glutamate--2,6-diaminopimelate ligase: murE (NCTC10296_00551).
* UDP-N-acetylmuramoyl-L-alanyl-gamma-D-glutamyl-meso-2,6-diaminopimelate + D-Alanyl-D-alanine => UDP-N-acetylmuramoyl-L-alanyl-D-glutamyl-6-carboxy-L-lysyl-D-alanyl-D-alanine. ATP + UDP-N-acetylmuramoyl-L-alanyl-gamma-D-glutamyl-meso-2,6-diaminopimelate + D-Alanyl-D-alanine <=> ADP + Orthophosphate + UDP-N-acetylmuramoyl-L-alanyl-D-glutamyl-6-carboxy-L-lysyl-D-alanyl-D-alanine (R04617, EC 6.3.2.10). Catalysed by UDP-N-acetylmuramoyl-tripeptide--D-alanyl-D-alanine ligase: murF.
* UDP-N-acetylmuramoyl-L-alanyl-D-glutamyl-6-carboxy-L-lysyl-D-alanyl-D-alanine + di-trans,poly-cis-Undecaprenyl phosphate => Undecaprenyl-diphospho-N-acetylmuramoyl-L-alanyl-D-glutamyl-meso-2,6-diaminopimeloyl-D-alanyl-D-alanine. UDP-N-acetylmuramoyl-L-alanyl-D-glutamyl-6-carboxy-L-lysyl-D-alanyl-D-alanine + di-trans,poly-cis-Undecaprenyl phosphate <=> UMP + Undecaprenyl-diphospho-N-acetylmuramoyl-L-alanyl-D-glutamyl-meso-2,6-diaminopimeloyl-D-alanyl-D-alanine (R05630, EC 2.7.8.13). Catalysed by phospho-N-acetylmuramoyl-pentapeptide-transferase: mraY.
* Undecaprenyl-diphospho-N-acetylmuramoyl-L-alanyl-D-glutamyl-meso-2,6-diaminopimeloyl-D-alanyl-D-alanine => Undecaprenyl-diphospho-N-acetylmuramoyl-(N-acetylglucosamine)-L-alanyl-D-glutamyl-meso-2,6-diaminopimeloyl-D-alanyl-D-alanine. Undecaprenyl-diphospho-N-acetylmuramoyl-L-alanyl-D-glutamyl-meso-2,6-diaminopimeloyl-D-alanyl-D-alanine + UDP-N-acetyl-alpha-D-glucosamine <=> Undecaprenyl-diphospho-N-acetylmuramoyl-(N-acetylglucosamine)-L-alanyl-D-glutamyl-meso-2,6-diaminopimeloyl-D-alanyl-D-alanine + UDP (R05032, EC 2.4.1.227). Catalysed by UDP-N-acetylglucosamine--N-acetylmuramyl-(pentapeptide) pyrophosphoryl-undecaprenol N-acetylglucosamine transferase: murG.
* UDP-N-acetyl-3-(1-carboxyvinyl)-D-glucosamine => UDP-N-acetylmuramate. UDP-N-acetylmuramate + NADP+ <=> UDP-N-acetyl-3-(1-carboxyvinyl)-D-glucosamine + NADPH + H+ (R03192, EC 1.3.1.98). Catalysed by UDP-N-acetylmuramate dehydrogenase: murB.
* D-Alanine <=> D-Alanyl-D-alanine. ATP + 2 D-Alanine <=> ADP + Orthophosphate + D-Alanyl-D-alanine (R01150, EC 6.3.2.4). Catalysed by D-alanine-D-alanine ligase: ddl (NCTC10296_00399).
* trans,trans-Farnesyl diphosphate => di-trans,poly-cis-Undecaprenyl diphosphate. trans,trans-Farnesyl diphosphate + 8 Isopentenyl diphosphate <=> di-trans,poly-cis-Undecaprenyl diphosphate + 8 Diphosphate (R06447, EC 2.5.1.31). Catalysed by undecaprenyl diphosphate synthase: uppS (NCTC10296_00132).
* di-trans,poly-cis-Undecaprenyl diphosphate => di-trans,poly-cis-Undecaprenyl phosphate. di-trans,poly-cis-Undecaprenyl diphosphate + H2O <=> di-trans,poly-cis-Undecaprenyl phosphate + Orthophosphate (R05627, EC 3.6.1.27). Catalysed by undecaprenyl-diphosphatase: uppP (NCTC10296_01681).

[Other genes on the map]
* mtgA (NCTC10296_00358): monofunctional biosynthetic peptidoglycan transglycosylase [K03814; EC 2.4.99.28]
* mrcA (NCTC10296_00097): protein PonA [K05366; EC 2.4.99.28, 3.4.16.4]
* ftsW (NCTC10296_00540): FtsW [K03588; EC 2.4.99.28]
* mrdB (NCTC10296_01541): FtsW [K05837; EC 2.4.99.28]
* penA_2 (NCTC10296_01542): penicillin-binding protein 2 [K05515; EC 3.4.16.4]
* penA_1 (NCTC10296_00552): penicillin-binding protein 2 [K03587; EC 3.4.16.4]
* dacC (NCTC10296_02146): D-alanyl-D-alanine carboxypeptidase [K07258; EC 3.4.16.4]
* pbp3 (NCTC10296_00472): penicillin-binding protein 3 [K07259; EC 3.4.16.4, 3.4.21.-]
